Disease: autosomal recessive intellectual developmental disorder 38
Species: Mus musculus
Database: Rat Genome Database disease ontology annotations
Description: An autosomal recessive intellectual developmental disorder that has material basis in homozygous mutation in the HERC2 gene on chromosome 15q13.
Identifier: DOID:0081203
Synonyms: developmental delay with autism spectrum disorder and gait instability; mental retardation, autosomal recessive 38; MRT38
Parent terms: is a autosomal recessive intellectual developmental disorder
Evidence codes: ISO sequence orthology

Genes annotated directly (1):
- Herc2 (HECT and RLD domain containing E3 ubiquitin protein ligase 2): ISO from OMIM; ISO from ClinVar PMID:25741868
